CDP-diacylglycerol biosynthesis in Lodderomyces orthopsilosis Co 90-125

Class: Phospholipid metabolism. Proteins placed by automatic annotation (unreviewed entries).

Sub-pathway: CDP-diacylglycerol from sn-glycerol 3-phosphate
Step 3 of 3: phosphatidate cytidylyltransferase (EC 2.7.7.41). Genes: CORT_0B02340 (H8X0R1)
  a 1,2-diacyl-sn-glycero-3-phosphate + CTP + H(+) = a CDP-1,2-diacyl-sn-glycerol + diphosphate [RHEA:16229]

Not placed at a step:
Other members. Genes: CORT_0E06560 (H8X7E3)
